Organism: Populus trichocarpa
Source: PlantGSEA

Genes (1):
- Potri.007G021900

Gene list: KEGG_GTP-BINDING_PROTEIN_ERA
GTP-binding protein Era
